XMP biosynthesis via de novo pathway in Terriglobus roseus

Class: Purine metabolism. Proteins placed by automatic annotation (unreviewed entries).

Sub-pathway: XMP from IMP
Step 1 of 1: IMP dehydrogenase (EC 1.1.1.205). Genes: guaB (SAMN05444167_2472, A0A1G7LAA5)
  IMP + NAD(+) + H2O = XMP + NADH + H(+) [RHEA:11708]
